S-adenosylmethioninamine biosynthesis in Thermococcus celericrescens

Class: Amine and polyamine biosynthesis. Proteins placed by automatic annotation (unreviewed entries).

Sub-pathway: S-adenosylmethioninamine from S-adenosyl-L-methionine
Step 1 of 1: adenosylmethionine decarboxylase (EC 4.1.1.50). Genes: speH (APY94_10455, A0A117ITB2)
  S-adenosyl-L-methionine + H(+) = S-adenosyl 3-(methylsulfanyl)propylamine + CO2 [RHEA:15981]
